7,8-dihydroneopterin triphosphate biosynthesis in Salisediminibacterium beveridgei

Class: Cofactor biosynthesis. Proteins placed by automatic annotation (unreviewed entries).

Sub-pathway: 7,8-dihydroneopterin triphosphate from GTP
Step 1 of 1: GTP cyclohydrolase I (EC 3.5.4.16). Genes: folE (BBEV_1435, A0A1D7QV12)
  GTP + H2O = 7,8-dihydroneopterin 3'-triphosphate + formate + H(+) [RHEA:17473]
